5-phospho-alpha-D-ribose 1-diphosphate biosynthesis in Tumebacillus avium

Class: Metabolic intermediate biosynthesis. Proteins placed by automatic annotation (unreviewed entries).

Sub-pathway: 5-phospho-alpha-D-ribose 1-diphosphate from D-ribose 5-phosphate (route I)
Step 1 of 1: ribose-phosphate diphosphokinase (EC 2.7.6.1). Genes: prs (CBW65_10815, A0A1Y0ILP5), prs (CBW65_07705, A0A1Y0INQ2)
  D-ribose 5-phosphate + ATP = 5-phospho-alpha-D-ribose 1-diphosphate + AMP + H(+) [RHEA:15609]

Not placed at a step:
Member: phosphopentomutase (EC 5.4.2.7). Genes: deoB (CBW65_21040, A0A1Y0IUX5)
  2-deoxy-alpha-D-ribose 1-phosphate = 2-deoxy-D-ribose 5-phosphate [RHEA:27658]
  alpha-D-ribose 1-phosphate = D-ribose 5-phosphate [RHEA:18793]
